MapMan bin: Solute transport > carrier-mediated transport > MFS superfamily > DHA-1 family > metal chelator transporter (TCR)
Species: Erigeron canadensis
Database: MapMan bin assignment (PLAZA 5.0)
Identifier: 24.2.2.2.2
Parent bin: Solute transport > carrier-mediated transport > MFS superfamily > DHA-1 family

Genes assigned to this bin (4):
ECA232G0717, ECA232G2459, ECA232G4280, ECA233G3606
